Gut microbiome atlas model msp_0575: Aminoacyl-tRNA biosynthesis
Organism: [Eubacteriaceae] bacterium CHKCI004 & [Eubacterium] sp. An3 (metagenomic species pangenome msp_0575)
18 reactions.
The model file names no subsystems; reactions are grouped by the subsystem or pathway that their identifiers have in BiGG, VMH, KEGG or MetaCyc, so a group may be only a fragment of its pathway.

- ATP + H+ + L-Tyrosine + tRNA(Tyr) -> PPi + AMP + L-Tyrosyl-tRNA(Tyr) in the cytosol. L-Tyrosine:tRNA(Tyr) ligase (AMP-forming) (EC 6.1.1.1), no gene assigned.
- ATP + L-Alanine + H+ + tRNA(Ala) -> PPi + AMP + L-Alanyl-tRNA in the cytosol. L-Alanine:tRNA(Ala) ligase (AMP-forming) (EC 6.1.1.7), no gene assigned.
- ATP + L-Arginine + H+ + tRNA(Arg) -> PPi + AMP + L-Arginyl-tRNA in the cytosol. L-Arginine:tRNA(Arg) ligase (AMP-forming) (EC 6.1.1.19), no gene assigned.
- ATP + H+ + L-Asparagine + tRNA(Asn) -> PPi + AMP + Asn-tRNA(Asn) in the cytosol. L-Asparagine:tRNA(Asn) ligase (AMP-forming) (EC 6.1.1.22), no gene assigned.
- ATP + H+ + L-Cysteine + tRNA(Cys) -> PPi + AMP + L-Cysteinyl-tRNA(Cys) in the cytosol. L-Cysteine:tRNA(Cys) ligase (AMP-forming) (EC 6.1.1.16), no gene assigned.
- ATP + L-Glutamine + H+ + tRNA(Gln) -> PPi + AMP + Gln-tRNA(Gln) in the cytosol. L-Glutamine:tRNA(Gln) ligase (AMP-forming) (EC 6.1.1.18), no gene assigned.
- ATP + Glycine + H+ + tRNA(Gly) -> PPi + AMP + Glycyl-tRNA(Gly) in the cytosol. Glycine:tRNA(Gly) ligase (AMP-forming) (EC 6.1.1.14), no gene assigned.
- ATP + H+ + L-Histidine + tRNA(His) -> PPi + AMP + L-Histidyl-tRNA(His) in the cytosol. L-Histidine:tRNA(His) ligase (AMP-forming) (EC 6.1.1.21), no gene assigned.
- ATP + H+ + L-Isoleucine + tRNA(Ile) -> PPi + AMP + L-Isoleucyl-tRNA(Ile) in the cytosol. L-Isoleucine:tRNA(Ile) ligase (AMP-forming) (EC 6.1.1.5), no gene assigned.
- ATP + H+ + L-Leucine + tRNA(Leu) -> PPi + AMP + L-Leucyl-tRNA in the cytosol. L-Leucine:tRNA(Leu) ligase (AMP-forming) (EC 6.1.1.4), no gene assigned.
- ATP + L-Methionine + H+ + tRNA(Met) -> PPi + AMP + L-Methionyl-tRNA in the cytosol. L-Methionine:tRNAMet ligase (AMP-forming) (EC 6.1.1.10), no gene assigned.
- ATP + L-Phenylalanine + H+ + tRNA(Phe) -> PPi + AMP + L-Phenylalanyl-tRNA(Phe) in the cytosol. L-Phenylalanine:tRNA(Ala) ligase (AMP-forming) (EC 6.1.1.20), no gene assigned.
- ATP + H+ + L-Proline + tRNA(Pro) -> PPi + AMP + L-Prolyl-tRNA(Pro) in the cytosol. L-Proline:tRNA(Pro) ligase (AMP-forming) (EC 6.1.1.15), no gene assigned.
- ATP + L-Serine + tRNA(Ser) -> PPi + AMP + L-Seryl-tRNA(Ser) in the cytosol. L-Serine:tRNA(Ser) ligase (AMP-forming) (EC 6.1.1.11), no gene assigned.
- ATP + L-Threonine + tRNA(Thr) -> PPi + AMP + L-Threonyl-tRNA(Thr) in the cytosol. L-Threonine:tRNA(Thr) ligase (AMP-forming) (EC 6.1.1.3), no gene assigned.
- ATP + L-Tryptophan + H+ + tRNA(Trp) -> PPi + AMP + L-Tryptophanyl-tRNA(Trp) in the cytosol. L-Tryptophan -tRNA(Trp) ligase (AMP-forming) (EC 6.1.1.2), no gene assigned.
- ATP + H+ + L-Valine + tRNA(Val) -> PPi + AMP + L-Valyl-tRNA(Val) in the cytosol. L-Valine:tRNAVal ligase (AMP-forming) (EC 6.1.1.9), no gene assigned.
- ATP + L-Aspartate + H+ + tRNA(Asp) -> PPi + AMP + L-Aspartyl-tRNA(Asp) in the cytosol. L-Aspartate:tRNA(Asp) ligase (AMP-forming) (EC 6.1.1.12, 6.1.1.23), no gene assigned.